Pathway: C5-Branched dibasic acid metabolism - Asparagus officinalis (garden asparagus)
KEGG pathway aof00660
Organism: Asparagus officinalis (garden asparagus) (Eukaryotes > Plants > Monocots > Asparagus family)
Projected from a reference pathway through KEGG orthologs, so not all of it need apply to this organism.
Only part of this genome's gene assignments is listed here.
Class: Metabolism > Carbohydrate metabolism

## Reactions
- (R)-2-Methylmalate <=> 2-Methylmaleate. (R)-2-Methylmalate <=> 2-Methylmaleate + H2O (R03896, EC 4.2.1.35). Catalysed by 3-isopropylmalate/(R)-2-methylmalate dehydratase large subunit: 109830549.
- 2-Methylmaleate <=> D-erythro-3-Methylmalate. 2-Methylmaleate + H2O <=> D-erythro-3-Methylmalate (R03898, EC 4.2.1.35). Catalysed by 3-isopropylmalate/(R)-2-methylmalate dehydratase large subunit: 109830549.
- D-erythro-3-Methylmalate <=> 2-Oxobutanoate. 2-Oxobutanoate + CO2 + NADH + H+ <=> D-erythro-3-Methylmalate + NAD+ (R00994, EC 1.1.1.85). Catalysed by 3-isopropylmalate dehydrogenase: 109827947.
- Pyruvate => (S)-2-Acetolactate. (S)-2-Acetolactate + CO2 <=> 2 Pyruvate (R00226, EC 2.2.1.6). Catalysed by acetolactate synthase I/II/III large subunit: 109839897, 109846063; acetolactate synthase I/III small subunit: 109819707, 109823729.
